AGORA2 Enterobacter cloacae ERR2221157: Exchange/demand reaction
Organism: Enterobacter cloacae ERR2221157
193 reactions and 101 genes.

reaction | equation | compartment | EC | gene rule | PMID
DM_atp_c_: Demand for ATP, Cytosolic | ATP + H2O -> ADP + H+ + phosphate | cytosol | - | - | -
dreplication: DNA replication | -> DNA replication | cytosol | - | ERR2221157.contigs.RAST.CDS.3597 and ERR2221157.contigs.RAST.CDS.1226 and ERR2221157.contigs.RAST.CDS.3380 and ERR2221157.contigs.RAST.CDS.2298 and ERR2221157.contigs.RAST.CDS.2780 and ERR2221157.contigs.RAST.CDS.2749 and unknown gene and ERR2221157.contigs.RAST.CDS.138 and unknown genes and ERR2221157.contigs.RAST.CDS.1229 and ERR2221157.contigs.RAST.CDS.4184 and ERR2221157.contigs.RAST.CDS.2796 and unknown genes and ERR2221157.contigs.RAST.CDS.1227 and ERR2221157.contigs.RAST.CDS.2092 and ERR2221157.contigs.RAST.CDS.1911 and ERR2221157.contigs.RAST.CDS.2420 and ERR2221157.contigs.RAST.CDS.1165 and unknown gene and ERR2221157.contigs.RAST.CDS.302 and unknown gene | -
pbiosynthesis: Protein biosynthesis | -> Protein biosynthesis | cytosol | - | ERR2221157.contigs.RAST.CDS.72 and ERR2221157.contigs.RAST.CDS.2750 and ERR2221157.contigs.RAST.CDS.2910 and ERR2221157.contigs.RAST.CDS.2628 and ERR2221157.contigs.RAST.CDS.767 and ERR2221157.contigs.RAST.CDS.79 and ERR2221157.contigs.RAST.CDS.84 and ERR2221157.contigs.RAST.CDS.503 and ERR2221157.contigs.RAST.CDS.90 and ERR2221157.contigs.RAST.CDS.2307 and ERR2221157.contigs.RAST.CDS.68 and ERR2221157.contigs.RAST.CDS.2565 and ERR2221157.contigs.RAST.CDS.770 and ERR2221157.contigs.RAST.CDS.1748 and (ERR2221157.contigs.RAST.CDS.661 or ERR2221157.contigs.RAST.CDS.1490) and ERR2221157.contigs.RAST.CDS.70 and ERR2221157.contigs.RAST.CDS.435 and unknown gene and ERR2221157.contigs.RAST.CDS.2608 and ERR2221157.contigs.RAST.CDS.77 and ERR2221157.contigs.RAST.CDS.2213 and ERR2221157.contigs.RAST.CDS.67 and ERR2221157.contigs.RAST.CDS.1169 and ERR2221157.contigs.RAST.CDS.1017 and ERR2221157.contigs.RAST.CDS.873 and ERR2221157.contigs.RAST.CDS.76 and ERR2221157.contigs.RAST.CDS.66 and ERR2221157.contigs.RAST.CDS.71 and ERR2221157.contigs.RAST.CDS.3912 and ERR2221157.contigs.RAST.CDS.1395 and ERR2221157.contigs.RAST.CDS.1745 and ERR2221157.contigs.RAST.CDS.81 and ERR2221157.contigs.RAST.CDS.502 and ERR2221157.contigs.RAST.CDS.3561 and ERR2221157.contigs.RAST.CDS.357 and ERR2221157.contigs.RAST.CDS.73 and unknown gene and ERR2221157.contigs.RAST.CDS.88 and ERR2221157.contigs.RAST.CDS.64 and ERR2221157.contigs.RAST.CDS.766 and ERR2221157.contigs.RAST.CDS.65 and ERR2221157.contigs.RAST.CDS.699 and ERR2221157.contigs.RAST.CDS.769 and ERR2221157.contigs.RAST.CDS.74 and ERR2221157.contigs.RAST.CDS.97 and ERR2221157.contigs.RAST.CDS.3126 and ERR2221157.contigs.RAST.CDS.2502 and unknown gene and ERR2221157.contigs.RAST.CDS.2609 and ERR2221157.contigs.RAST.CDS.75 and ERR2221157.contigs.RAST.CDS.437 and ERR2221157.contigs.RAST.CDS.3378 and ERR2221157.contigs.RAST.CDS.82 and ERR2221157.contigs.RAST.CDS.1150 and unknown gene and ERR2221157.contigs.RAST.CDS.1394 and ERR2221157.contigs.RAST.CDS.80 and ERR2221157.contigs.RAST.CDS.1019 and (ERR2221157.contigs.RAST.CDS.3613 or ERR2221157.contigs.RAST.CDS.303) and ERR2221157.contigs.RAST.CDS.434 and ERR2221157.contigs.RAST.CDS.3920 and ERR2221157.contigs.RAST.CDS.69 and ERR2221157.contigs.RAST.CDS.86 and ERR2221157.contigs.RAST.CDS.83 and ERR2221157.contigs.RAST.CDS.2082 and ERR2221157.contigs.RAST.CDS.1321 and ERR2221157.contigs.RAST.CDS.1225 and ERR2221157.contigs.RAST.CDS.3130 and ERR2221157.contigs.RAST.CDS.2580 and ERR2221157.contigs.RAST.CDS.3612 and ERR2221157.contigs.RAST.CDS.78 and ERR2221157.contigs.RAST.CDS.504 and ERR2221157.contigs.RAST.CDS.700 and ERR2221157.contigs.RAST.CDS.1320 and ERR2221157.contigs.RAST.CDS.764 and ERR2221157.contigs.RAST.CDS.2564 and ERR2221157.contigs.RAST.CDS.87 | -
rtranscription: RNA transcription | -> RNA transcription | cytosol | - | ERR2221157.contigs.RAST.CDS.2748 and ERR2221157.contigs.RAST.CDS.89 and unknown genes and ERR2221157.contigs.RAST.CDS.2624 and unknown gene and ERR2221157.contigs.RAST.CDS.505 and ERR2221157.contigs.RAST.CDS.1747 and ERR2221157.contigs.RAST.CDS.2764 and ERR2221157.contigs.RAST.CDS.506 and ERR2221157.contigs.RAST.CDS.2338 and ERR2221157.contigs.RAST.CDS.1224 and ERR2221157.contigs.RAST.CDS.2167 | -
Boundary reactions, cytosol, leaves the system: 2-(Hydroxymethyl)phenol; 4-Hydroxy-benzyl alcohol; 5-deoxyribose; 5-Methylthio-D-ribose; Hydroquinone; 5-Deoxyadenosine; KDO(2)-lipid IV(A) with laurate.
Boundary reactions, cytosol, both ways: 4,5-dihydroxy-2,3-pentanedione; Produced biomass.
Boundary reactions, extracellular space, both ways: (S)-propane-1,2-diol; 1,5-Diaminopentane; meso-2,6-Diaminoheptanedioate; 2-Dehydro-3-deoxy-D-gluconate; (3,4-dihydroxyphenyl)acetate; 3-Hydroxyphenylacetate; L-cysteate(1-); Acetate; Acetaldehyde; N-acetyl-D-glucosamine; (R)-Acetoin; Adenosine; Adenosylcobalamin; 2-Oxoglutarate; D-alanine; L-alanine; L-alanyl-L-aspartate; L-alanyl-L-glutamine; L-alanyl-L-glutamate; L-alanylglycine; L-alanyl-L-histidine; L-alanyl-L-leucine; L-alanyl-L-threonine; Allantoin; L-arabinose; Arbutin; L-arginine; L-asparagine; arsenite; arsenate; L-aspartate; (R)-3-hydroxybutyrate; R R 2 3 Butanediol; butanesulfonate; benzoate; Benzamide; calcium(2+); Cob(I)alamin; Cob(II)alamin; Cadmium; cellobiose; L-cysteinylglycine; Choline; Citrate; Chloride; Carbon dioxide; Co2+; cytosine; Cu2+; Cytidine; 2-deoxyadenosine; Deoxycytidine; Deoxyguanosine; Diacetyl; Deoxyinosine; 2-deoxy-D-ribose; Deoxyuridine; ethanesulfonate; Ethanol; Fe2+; Fe3+; Ferrichrome; Formate; D-Fructose; L-Fucose 1-phosphate; Fumarate; D-Glucose 6-phosphate; D-Galactose; D-Galactarate; D-Galactonate; galactitol; D-Galacturonate; D-Glucosamine; glycolaldehyde; D-glucose; D-gluconate; D-glucarate(2-); D-glucuronate; L-glutamine; L-glutamate; Glycine; Glycyl-L-asparagine; Glycyl-L-aspartate; glycine betaine; Glycerol; Glycerol 3-phosphate; Gly-Cys; Glycyl-L-glutamine; Glycyl-L-glutamate; Glycylleucine; Glycyl-L-methionine; Glycylphenylalanine; Glycylproline; Glycyl-L-tyrosine; Guanosine; proton; Water; Hexadecanoate (n-C16:0); hexanesulfonate; Hg2+; L-histidine; Hypoxanthine; L-isoleucine; Inosine; Isethionic acid; potassium; D-lactate; L-lactate; Lactose; L-leucine; L-lysine; L-malate; Maltose; Maltohexaose; maltotriose; D-Mannose; D-Mannose 6-phosphate; mannotriose (beta-1,4); Melibiose; D-Methionine; L-methionine; L-methionyl-L-alanine; L-methionine-R-sulfoxide; L-Methionine Sulfoxide; magnesium; Mn2+; D-Mannitol; 3-(n-Morpholino)Propanesulfonic Acid; Menaquinone 8; methanesulfonate; Sodium; Ammonium; nickel; NMN; Nitrite; Nitrate; O2; octadecanoate (n-C18:0); Ornithine; oxalate(2-); Lead; L-phenylalanine; Protoheme; hydrogenphosphate; (R)-Pantothenate; Diphosphate; Phenylpropanoate; L-proline; Putrescine; Ubiquinone-8.
Boundary reactions, extracellular space, both ways: Raffinose; D-ribose; L-Rhamnose; Salicin; D-glucitol; D-serine; L-serine; Siroheme; sulfate; Spermidine; Stachyose; Succinate; Sucrose; sulfoacetate; Taurine; Thiamin; L-threonine; Thymidine; Trehalose; L-tryptophan; thiosulfate(2-); tetradecanoate (n-C14:0); L-tyrosine; uracil; Uridine; L-valine; Xanthine; xanthosine; aldehydo-D-xylose; Zinc.

Genes: ERR2221157.contigs.RAST.CDS.3597, ERR2221157.contigs.RAST.CDS.1226, ERR2221157.contigs.RAST.CDS.3380, ERR2221157.contigs.RAST.CDS.2298, ERR2221157.contigs.RAST.CDS.2780, ERR2221157.contigs.RAST.CDS.2749, ERR2221157.contigs.RAST.CDS.138, ERR2221157.contigs.RAST.CDS.1229, ERR2221157.contigs.RAST.CDS.4184, ERR2221157.contigs.RAST.CDS.2796, ERR2221157.contigs.RAST.CDS.1227, ERR2221157.contigs.RAST.CDS.2092, ERR2221157.contigs.RAST.CDS.1911, ERR2221157.contigs.RAST.CDS.2420, ERR2221157.contigs.RAST.CDS.1165, ERR2221157.contigs.RAST.CDS.302, ERR2221157.contigs.RAST.CDS.72, ERR2221157.contigs.RAST.CDS.2750, ERR2221157.contigs.RAST.CDS.2910, ERR2221157.contigs.RAST.CDS.2628, ERR2221157.contigs.RAST.CDS.767, ERR2221157.contigs.RAST.CDS.79, ERR2221157.contigs.RAST.CDS.84, ERR2221157.contigs.RAST.CDS.503, ERR2221157.contigs.RAST.CDS.90, ERR2221157.contigs.RAST.CDS.2307, ERR2221157.contigs.RAST.CDS.68, ERR2221157.contigs.RAST.CDS.2565, ERR2221157.contigs.RAST.CDS.770, ERR2221157.contigs.RAST.CDS.1748, ERR2221157.contigs.RAST.CDS.661, ERR2221157.contigs.RAST.CDS.1490, ERR2221157.contigs.RAST.CDS.70, ERR2221157.contigs.RAST.CDS.435, ERR2221157.contigs.RAST.CDS.2608, ERR2221157.contigs.RAST.CDS.77, ERR2221157.contigs.RAST.CDS.2213, ERR2221157.contigs.RAST.CDS.67, ERR2221157.contigs.RAST.CDS.1169, ERR2221157.contigs.RAST.CDS.1017, ERR2221157.contigs.RAST.CDS.873, ERR2221157.contigs.RAST.CDS.76, ERR2221157.contigs.RAST.CDS.66, ERR2221157.contigs.RAST.CDS.71, ERR2221157.contigs.RAST.CDS.3912, ERR2221157.contigs.RAST.CDS.1395, ERR2221157.contigs.RAST.CDS.1745, ERR2221157.contigs.RAST.CDS.81, ERR2221157.contigs.RAST.CDS.502, ERR2221157.contigs.RAST.CDS.3561, ERR2221157.contigs.RAST.CDS.357, ERR2221157.contigs.RAST.CDS.73, ERR2221157.contigs.RAST.CDS.88, ERR2221157.contigs.RAST.CDS.64, ERR2221157.contigs.RAST.CDS.766, ERR2221157.contigs.RAST.CDS.65, ERR2221157.contigs.RAST.CDS.699, ERR2221157.contigs.RAST.CDS.769, ERR2221157.contigs.RAST.CDS.74, ERR2221157.contigs.RAST.CDS.97, ERR2221157.contigs.RAST.CDS.3126, ERR2221157.contigs.RAST.CDS.2502, ERR2221157.contigs.RAST.CDS.2609, ERR2221157.contigs.RAST.CDS.75, ERR2221157.contigs.RAST.CDS.437, ERR2221157.contigs.RAST.CDS.3378, ERR2221157.contigs.RAST.CDS.82, ERR2221157.contigs.RAST.CDS.1150, ERR2221157.contigs.RAST.CDS.1394, ERR2221157.contigs.RAST.CDS.80, ERR2221157.contigs.RAST.CDS.1019, ERR2221157.contigs.RAST.CDS.3613, ERR2221157.contigs.RAST.CDS.303, ERR2221157.contigs.RAST.CDS.434, ERR2221157.contigs.RAST.CDS.3920, ERR2221157.contigs.RAST.CDS.69, ERR2221157.contigs.RAST.CDS.86, ERR2221157.contigs.RAST.CDS.83, ERR2221157.contigs.RAST.CDS.2082, ERR2221157.contigs.RAST.CDS.1321, ERR2221157.contigs.RAST.CDS.1225, ERR2221157.contigs.RAST.CDS.3130, ERR2221157.contigs.RAST.CDS.2580, ERR2221157.contigs.RAST.CDS.3612, ERR2221157.contigs.RAST.CDS.78, ERR2221157.contigs.RAST.CDS.504, ERR2221157.contigs.RAST.CDS.700, ERR2221157.contigs.RAST.CDS.1320, ERR2221157.contigs.RAST.CDS.764, ERR2221157.contigs.RAST.CDS.2564, ERR2221157.contigs.RAST.CDS.87, ERR2221157.contigs.RAST.CDS.2748, ERR2221157.contigs.RAST.CDS.89, ERR2221157.contigs.RAST.CDS.2624, ERR2221157.contigs.RAST.CDS.505, ERR2221157.contigs.RAST.CDS.1747, ERR2221157.contigs.RAST.CDS.2764, ERR2221157.contigs.RAST.CDS.506, ERR2221157.contigs.RAST.CDS.2338, ERR2221157.contigs.RAST.CDS.1224, ERR2221157.contigs.RAST.CDS.2167